# Chromatin organisation > nucleosome remodeling > SWI/SNF chromatin remodeling complexes > plant-specific components > component G2481-1

Organism: Physcomitrium patens
Source: MapMan bin assignment (PLAZA 5.0)

Genes assigned to this bin (4):
- LOC112275626 (uncharacterized LOC112275626)
- LOC112273022 (uncharacterized LOC112273022)
- Pp3c20_13300
- Pp3c20_13303

Identifier: 12.4.1.3.2
Parent bin: Chromatin organisation > nucleosome remodeling > SWI/SNF chromatin remodeling complexes > plant-specific components
